A KEGG organism pathway
Organism: Helicobacter felis (Prokaryotes > Bacteria > Campylobacterota > Helicobacter)
Derived from the reference map by orthology, which does not show that the pathway is active here.

Reactions
- 5-Oxoproline => L-Glutamate. ATP + 5-Oxoproline + 2 H2O <=> ADP + Orthophosphate + L-Glutamate (R00251, EC 3.5.2.9). Catalysed by 5-oxoprolinase (ATP-hydrolysing) subunit A: HFELIS_11530.
- Glutathione => Cys-Gly + L-Glutamate. Glutathione + H2O <=> Cys-Gly + L-Glutamate (R00494, EC 3.4.19.13). Catalysed by gamma-glutamyltranspeptidase / glutathione hydrolase: ggt (HFELIS_06880).
- Cys-Gly => Glycine + L-Cysteine. Cys-Gly + H2O <=> L-Cysteine + Glycine (R00899, EC 3.4.11.1). Catalysed by leucyl aminopeptidase: pepA (HFELIS_02340).
- Glutathione + L-Amino acid => (5-L-Glutamyl)-L-amino acid + Cys-Gly. Glutathione + L-Amino acid <=> Cys-Gly + (5-L-Glutamyl)-L-amino acid (R01262, EC 2.3.2.2). Catalysed by gamma-glutamyltranspeptidase / glutathione hydrolase: ggt.
- R-S-Glutathione => R-S-Cysteinylglycine + L-Glutamate. R-S-Glutathione + H2O <=> R-S-Cysteinylglycine + L-Glutamate (R03916, EC 2.3.2.2). Catalysed by gamma-glutamyltranspeptidase / glutathione hydrolase: ggt.
- R-S-Cysteinylglycine => S-Substituted L-cysteine + Glycine. R-S-Cysteinylglycine + H2O <=> S-Substituted L-cysteine + Glycine (R04951, EC 3.4.11.1). Catalysed by leucyl aminopeptidase: pepA.
- NADP+ => NADPH. Isocitrate + NADP+ <=> 2-Oxoglutarate + CO2 + NADPH + H+ (R00267, EC 1.1.1.42). Catalysed by isocitrate dehydrogenase: leuB (HFELIS_06280).
- NADP+ => NADPH. beta-D-Glucose 6-phosphate + NADP+ <=> D-Glucono-1,5-lactone 6-phosphate + NADPH + H+ (R02736, EC 1.1.1.363, 1.1.1.49). Catalysed by glucose-6-phosphate 1-dehydrogenase: zwf (HFELIS_04930).
- Putrescine => Spermidine. S-Adenosylmethioninamine + Putrescine <=> 5'-Methylthioadenosine + Spermidine (R01920, EC 2.5.1.16). Catalysed by spermidine synthase: HFELIS_06870.
- Cadaverine => Aminopropylcadaverine. S-Adenosylmethioninamine + Cadaverine <=> 5'-Methylthioadenosine + Aminopropylcadaverine (R08359, EC 2.5.1.16). Catalysed by spermidine synthase: HFELIS_06870.

Name of this pathway: Glutathione metabolism - Helicobacter felis
KEGG pathway hfe00480
Class: Metabolism > Metabolism of other amino acids
